Organism: Penicillium nordicum. Proteins placed by automatic annotation (unreviewed entries).

Sub-pathway: NAD(+) from nicotinamide D-ribonucleotide
Step 1 of 1: nicotinamide-nucleotide adenylyltransferase (EC 2.7.7.1). Genes: ACN38_g4444 (A0A0M9WH56)
  beta-nicotinamide D-ribonucleotide + ATP + H(+) = diphosphate + NAD(+) [RHEA:21360]

Sub-pathway: nicotinate D-ribonucleotide from nicotinate
Step 1 of 1: nicotinate phosphoribosyltransferase (EC 6.3.4.21). Genes: ACN38_g2025 (A0A0M9WJ97)
  5-phospho-alpha-D-ribose 1-diphosphate + nicotinate + ATP + H2O = nicotinate beta-D-ribonucleotide + ADP + phosphate + diphosphate [RHEA:36163]

Sub-pathway: quinolinate from L-kynurenine
Step 2 of 3: kynureninase (EC 3.7.1.3). Genes: BNA5 (ACN38_g7386, A0A0M9WEF4), BNA5 (ACN38_g9151, A0A0N0RY50)
  L-kynurenine + H2O = anthranilate + L-alanine + H(+) [RHEA:16813]
  3-hydroxy-L-kynurenine + H2O = 3-hydroxyanthranilate + L-alanine + H(+) [RHEA:25143]
Step 3 of 3: 3-hydroxyanthranilate 3,4-dioxygenase (EC 1.13.11.6). Genes: BNA1 (ACN38_g5477, A0A0M9WG74)
  3-hydroxyanthranilate + O2 = (2Z,4Z)-2-amino-3-carboxymuconate 6-semialdehyde [RHEA:17953]

Sub-pathway: nicotinate D-ribonucleotide from quinolinate
Step 1 of 1: nicotinate-nucleotide diphosphorylase (carboxylating) (EC 2.4.2.19). Genes: ACN38_g5336 (A0A0M8PAJ4)
  nicotinate beta-D-ribonucleotide + CO2 + diphosphate = quinolinate + 5-phospho-alpha-D-ribose 1-diphosphate + 2 H(+) [RHEA:12733]

Sub-pathway: deamido-NAD(+) from nicotinate D-ribonucleotide
Step 1 of 1: nicotinate-nucleotide adenylyltransferase (EC 2.7.7.18); nicotinamide-nucleotide adenylyltransferase (EC 2.7.7.1). Genes: ACN38_g2727 (A0A0M8PF19)
  nicotinate beta-D-ribonucleotide + ATP + H(+) = deamido-NAD(+) + diphosphate [RHEA:22860]
  beta-nicotinamide D-ribonucleotide + ATP + H(+) = diphosphate + NAD(+) [RHEA:21360]

Sub-pathway: NAD(+) from deamido-NAD(+) (L-Gln route)
Step 1 of 1: NAD(+) synthase (glutamine-hydrolyzing) (EC 6.3.5.1). Genes: ACN38_g819 (A0A0M8PID1)
  deamido-NAD(+) + L-glutamine + ATP + H2O = L-glutamate + AMP + diphosphate + NAD(+) + H(+) [RHEA:24384]

Pathway: NAD(+) biosynthesis (cofactor biosynthesis) in Penicillium nordicum.
